# Cysteine and methionine metabolism - Varroa destructor (honeybee mite)
KEGG pathway vde00270
Organism: Varroa destructor (honeybee mite) (Eukaryotes > Animals > other Arthropods > Chelicerates)
The steps and any description are KEGG's general ones. This genome's genes are matched to them by orthology.
Class: Metabolism > Amino acid metabolism

Cysteine and methionine are sulfur-containing amino acids. Cysteine is synthesized from serine through different pathways in different organism groups. In bacteria and plants, cysteine is converted from serine (via acetylserine) by transfer of hydrogen sulfide. In animals, methionine-derived homocysteine is used as sulfur source and its condensation product with serine (cystathionine) is converted to cysteine. Cysteine is metabolized to pyruvate in multiple routes. Methionine is an essential amino acid, which animals cannot synthesize. In bacteria and plants, methionine is synthesized from aspartate. S-Adenosylmethionine (SAM), synthesized from methionine and ATP, is a methyl group donor in many important transfer reactions including DNA methylation for regulation of gene expression. SAM may also be used to regenerate methionine in the methionine salvage pathway.

Methionine salvage pathway (module M00034, complete in this genome)
(1) L-Methionine => S-Adenosyl-L-methionine. Orthophosphate + Diphosphate + S-Adenosyl-L-methionine <=> ATP + L-Methionine + H2O (R00177, EC 2.5.1.6). Catalysed by S-adenosylmethionine synthetase: 111245346, 111246868, 111247823.
(2) S-Adenosyl-L-methionine => S-Adenosylmethioninamine. S-Adenosyl-L-methionine + H+ <=> S-Adenosylmethioninamine + CO2 (R00178, EC 4.1.1.50). Catalysed by S-adenosylmethionine decarboxylase: SamDC (111247882).
(3) S-Adenosylmethioninamine => 5'-Methylthioadenosine. S-Adenosylmethioninamine + Putrescine <=> 5'-Methylthioadenosine + Spermidine (R01920, EC 2.5.1.16). Catalysed by spermidine synthase: SpdS (111247795).
(4) 5'-Methylthioadenosine => 5-Methylthio-D-ribose. Reaction R01401. No gene is listed for this step.
(5) 5-Methylthio-D-ribose => S-Methyl-5-thio-D-ribose 1-phosphate. Reaction R04143. No gene is listed for this step.
- Alternative to steps 4-5: 5'-Methylthioadenosine => S-Methyl-5-thio-D-ribose 1-phosphate. 5'-Methylthioadenosine + Orthophosphate <=> Adenine + S-Methyl-5-thio-D-ribose 1-phosphate (R01402, EC 2.4.2.28). Catalysed by 5'-methylthioadenosine phosphorylase: Mtap (111244942).
(6) S-Methyl-5-thio-D-ribose 1-phosphate <=> S-Methyl-5-thio-D-ribulose 1-phosphate (R04420, EC 5.3.1.23). Catalysed by methylthioribose-1-phosphate isomerase: 111253595.
(7) S-Methyl-5-thio-D-ribulose 1-phosphate => 2,3-Diketo-5-methylthiopentyl-1-phosphate. S-Methyl-5-thio-D-ribulose 1-phosphate <=> 2,3-Diketo-5-methylthiopentyl-1-phosphate + H2O (R07392, EC 4.2.1.109). Catalysed by methylthioribulose-1-phosphate dehydratase: 111247529.
(8) 2,3-Diketo-5-methylthiopentyl-1-phosphate => 2-Hydroxy-3-keto-5-methylthiopentenyl-1-phosphate. Reaction R07393. No gene is listed for this step.
(9) 2-Hydroxy-3-keto-5-methylthiopentenyl-1-phosphate => 1,2-Dihydroxy-5-(methylthio)pent-1-en-3-one. Reaction R07394. No gene is listed for this step.
- Alternative to steps 8-9: 2,3-Diketo-5-methylthiopentyl-1-phosphate => 1,2-Dihydroxy-5-(methylthio)pent-1-en-3-one. 2,3-Diketo-5-methylthiopentyl-1-phosphate + H2O <=> 1,2-Dihydroxy-5-(methylthio)pent-1-en-3-one + Orthophosphate (R07395, EC 3.1.3.77). Catalysed by enolase-phosphatase E1: Enoph (111246392).
(10) 1,2-Dihydroxy-5-(methylthio)pent-1-en-3-one => 4-Methylthio-2-oxobutanoic acid. 1,2-Dihydroxy-5-(methylthio)pent-1-en-3-one + Oxygen <=> 4-Methylthio-2-oxobutanoic acid + Formate (R07364, EC 1.13.11.54). Catalysed by 1,2-dihydroxy-3-keto-5-methylthiopentene dioxygenase: Adi1 (111252142).
(11) 4-Methylthio-2-oxobutanoic acid => L-Methionine. 4-Methylthio-2-oxobutanoic acid + L-Glutamate <=> L-Methionine + 2-Oxoglutarate (R07396, EC 2.6.1.5). Catalysed by tyrosine aminotransferase: Tat (111255270).

Methionine degradation (module M00035, complete in this genome)
(1) L-Methionine => S-Adenosyl-L-methionine. Reaction R00177 (111245346, 111246868, 111247823), as in step 1 of module M00034.
(2) S-Adenosyl-L-methionine => S-Adenosyl-L-homocysteine. Reaction R04858. No gene is listed for this step.
(3) S-Adenosyl-L-homocysteine => L-Homocysteine. S-Adenosyl-L-homocysteine + H2O <=> Adenosine + L-Homocysteine (R00192, EC 3.13.2.1). Catalysed by adenosylhomocysteinase: AhcyL1 (111249618), Ahcy (111243047).
(4) L-Serine + L-Homocysteine => L-Cystathionine. L-Serine + L-Homocysteine <=> L-Cystathionine + H2O (R01290, EC 4.2.1.22). Catalysed by cystathionine beta-synthase: Cbs (111249919).

Further reactions
- L-Cystathionine => L-Homocysteine. L-Cystathionine + H2O <=> L-Homocysteine + Ammonia + Pyruvate (R01286, EC 4.4.1.13). Catalysed by kynurenine---oxoglutarate transaminase / cysteine-S-conjugate beta-lyase / glutamine---phenylpyruvate transaminase: Kyat (111243343).
- L-Cystathionine <=> L-Cysteine. L-Cystathionine + H2O <=> L-Cysteine + Ammonia + 2-Oxobutanoate (R01001, EC 4.4.1.1). Catalysed by cystathionine gamma-lyase: Cth (111249757), 111250014.
- S-Adenosyl-L-methionine => S-Adenosyl-L-homocysteine. S-Adenosyl-L-methionine + Glycine <=> S-Adenosyl-L-homocysteine + Sarcosine (R00367, EC 2.1.1.20). Catalysed by glycine N-methyltransferase: Gnmt (111253606).
- S-Adenosylmethioninamine => 5'-Methylthioadenosine. S-Adenosylmethioninamine + Spermidine <=> 5'-Methylthioadenosine + Spermine (R02869, EC 2.5.1.22). Catalysed by spermine synthase: Sms (111250423).
- 1,2-Dihydroxy-5-(methylthio)pent-1-en-3-one => 3-(Methylthio)propanoate. 1,2-Dihydroxy-5-(methylthio)pent-1-en-3-one + Oxygen <=> 3-(Methylthio)propanoate + Formate + CO (R07363, EC 1.13.11.53). Catalysed by 1,2-dihydroxy-3-keto-5-methylthiopentene dioxygenase: Adi1.
- 2-Oxobutanoate <=> (S)-2-Aminobutanoate. (S)-2-Aminobutanoate + 2-Oxoglutarate <=> 2-Oxobutanoate + L-Glutamate (R10991, EC 2.6.1.42). Catalysed by branched-chain amino acid aminotransferase: 111246981, 111247317.
- (S)-2-Aminobutanoate => gamma-L-Glutamyl-L-2-aminobutyrate. ATP + L-Glutamate + (S)-2-Aminobutanoate <=> ADP + Orthophosphate + gamma-L-Glutamyl-L-2-aminobutyrate (R10993, EC 6.3.2.2). Catalysed by glutamate---cysteine ligase catalytic subunit: Gclc (111246403); glutamate---cysteine ligase regulatory subunit: Gclm (111248328).
- gamma-L-Glutamyl-L-2-aminobutyrate => Ophthalmate. ATP + gamma-L-Glutamyl-L-2-aminobutyrate + Glycine <=> ADP + Orthophosphate + Ophthalmate (R10994, EC 6.3.2.3). Catalysed by glutathione synthase: 111251213.
- 2-Oxobutanoate <=> (S)-2-Aminobutanoate. L-Alanine + 2-Oxobutanoate <=> Pyruvate + (S)-2-Aminobutanoate (R10992, EC 2.6.1.44). Catalysed by alanine-glyoxylate transaminase / (R)-3-amino-2-methylpropionate-pyruvate transaminase: 111249169.
- L-Cysteine <=> Pyruvate. L-Cysteine + H2O <=> Hydrogen sulfide + Pyruvate + Ammonia (R00782, EC 4.4.1.1, 4.4.1.13). Catalysed by kynurenine---oxoglutarate transaminase / cysteine-S-conjugate beta-lyase / glutamine---phenylpyruvate transaminase: Kyat; cystathionine gamma-lyase: Cth, 111250014.
- L-Cysteine => 3-Sulfino-L-alanine. L-Cysteine + Oxygen <=> 3-Sulfino-L-alanine (R00893, EC 1.13.11.20). Catalysed by cysteine dioxygenase: 111244173.
- 3-Sulfino-L-alanine => 3-Sulfinylpyruvate. 3-Sulfino-L-alanine + 2-Oxoglutarate <=> 3-Sulfinylpyruvate + L-Glutamate (R02619, EC 2.6.1.1). Catalysed by aspartate aminotransferase, cytoplasmic: Got1 (111243418); aspartate aminotransferase, mitochondrial: Got2 (111245562).
- L-Cysteine <=> Mercaptopyruvate. L-Cysteine + 2-Oxoglutarate <=> Mercaptopyruvate + Glutamate (R00896, EC 2.6.1.1). Catalysed by aspartate aminotransferase, cytoplasmic: Got1; aspartate aminotransferase, mitochondrial: Got2.
- L-Cysteate <=> 3-Sulfopyruvate. L-Cysteate + 2-Oxoglutarate <=> 3-Sulfopyruvate + L-Glutamate (R02433, EC 2.6.1.1). Catalysed by aspartate aminotransferase, cytoplasmic: Got1; aspartate aminotransferase, mitochondrial: Got2.
- L-Cystine => Thiocysteine. L-Cystine + H2O <=> Pyruvate + Ammonia + Thiocysteine (R02408, EC 4.4.1.1, 4.4.1.13). Catalysed by kynurenine---oxoglutarate transaminase / cysteine-S-conjugate beta-lyase / glutamine---phenylpyruvate transaminase: Kyat; cystathionine gamma-lyase: Cth, 111250014.
- O-Phospho-L-serine <=> 3-Phosphonooxypyruvate. O-Phospho-L-serine + 2-Oxoglutarate <=> 3-Phosphonooxypyruvate + L-Glutamate (R04173, EC 2.6.1.52). Catalysed by phosphoserine aminotransferase: 111247390.
- 3-Phosphonooxypyruvate <=> 3-Phospho-D-glycerate. 3-Phospho-D-glycerate + NAD+ <=> 3-Phosphonooxypyruvate + NADH + H+ (R01513, EC 1.1.1.95). Catalysed by D-3-phosphoglycerate dehydrogenase / 2-oxoglutarate reductase: 111243704.
- (2R)-3-Sulfolactate <=> 3-Sulfopyruvate. (2R)-3-Sulfolactate + NAD+ <=> 3-Sulfopyruvate + NADH + H+ (R07136, EC 1.1.1.37). Catalysed by malate dehydrogenase: Mdh1 (111250502); malate dehydrogenase: Mdh2 (111250056).

Modules complete in this genome
- Methionine degradation (M00035)
- Methionine salvage pathway (M00034)
- Cysteine biosynthesis, homocysteine + serine => cysteine (M00338)
